Organism: Cronobacter turicensis z3032. Proteins placed by automatic annotation (unreviewed entries).

Sub-pathway: S-methyl-5-thio-alpha-D-ribose 1-phosphate from S-methyl-5'-thioadenosine (hydrolase route)
Step 1 of 2: adenosylhomocysteine nucleosidase (EC 3.2.2.9); methylthioadenosine nucleosidase (EC 3.2.2.16). Genes: mtnN (Ctu_07900, C9XW95)
  S-methyl-5'-thioadenosine + H2O = 5-(methylsulfanyl)-D-ribose + adenine [RHEA:13617]
  5'-deoxyadenosine + H2O = 5-deoxy-D-ribose + adenine [RHEA:29859]
  S-adenosyl-L-homocysteine + H2O = S-(5-deoxy-D-ribos-5-yl)-L-homocysteine + adenine [RHEA:17805]
Step 2 of 2: S-methyl-5-thioribose kinase (EC 2.7.1.100). Genes: mtnK (Ctu_30320, C9XXH0)
  5-(methylsulfanyl)-D-ribose + ATP = 5-(methylsulfanyl)-alpha-D-ribose 1-phosphate + ADP + H(+) [RHEA:22312]

Sub-pathway: L-methionine from S-methyl-5-thio-alpha-D-ribose 1-phosphate
Step 2 of 6: methylthioribulose 1-phosphate dehydratase (EC 4.2.1.109). Genes: mtnB (Ctu_12380, C9XYN3)
  5-(methylsulfanyl)-D-ribulose 1-phosphate = 5-methylsulfanyl-2,3-dioxopentyl phosphate + H2O [RHEA:15549]
Step 3 of 6: acireductone synthase (EC 3.1.3.77). Genes: mtnC (Ctu_12370, C9XYN2)
  5-methylsulfanyl-2,3-dioxopentyl phosphate + H2O = 1,2-dihydroxy-5-(methylsulfanyl)pent-1-en-3-one + phosphate [RHEA:21700]
Step 5 of 6: acireductone dioxygenase (Ni(2+)-requiring) (EC 1.13.11.53); acireductone dioxygenase (Fe(2+)-requiring) (EC 1.13.11.54). Genes: mtnD (Ctu_12360, C9XYN1)
  1,2-dihydroxy-5-(methylsulfanyl)pent-1-en-3-one + O2 = 3-(methylsulfanyl)propanoate + CO + formate + 2 H(+) [RHEA:14161]
  1,2-dihydroxy-5-(methylsulfanyl)pent-1-en-3-one + O2 = 4-methylsulfanyl-2-oxobutanoate + formate + 2 H(+) [RHEA:24504]

Pathway: L-methionine biosynthesis via salvage pathway (amino-acid biosynthesis) in Cronobacter turicensis z3032.
